Organism: Miscanthus sinensis
Source: MapMan bin assignment (PLAZA 5.0)

Genes assigned to this bin (4):
Misin01G020600, Misin09G165600, Misin10G152700, MisinT028000

MapMan bin: Redox homeostasis > glutathione-based redox regulation > glutathione S-transferase activities > class theta glutathione S-transferase
Identifier: 10.3.3.2
Parent bin: Redox homeostasis > glutathione-based redox regulation > glutathione S-transferase activities
